Lipids in Andreprevotia lacus DSM 23236
Subsystem of EMBL GEMs Andreprevotia lacus DSM 23236, a genome-scale metabolic model of Andreprevotia lacus DSM 23236. It holds 3 reactions and 1 gene.
The model file names no subsystems; reactions are grouped by the subsystem or pathway that their identifiers have in BiGG, VMH, KEGG or MetaCyc, so a group may be only a fragment of its pathway.

1. Acetyl CoA C acyltransferase  decanoyl CoA (ACACT5r_1), EC 2.3.1.16
   Acetyl-CoA + Decanoyl CoA <-> 3-Oxododecanoyl-CoA + CoA  (cytosol)
   Genes: WP_084092660.1

2. Acyl CoA dehydrogenase  2 methylbutnoyl CoA (ACOAD20), EC 1.3.99.2
   O2 + 2 2-Methylbutanoyl-CoA -> 2 H2O + 2 Trans-2-Methylbut-2-enoyl-CoA  (cytosol)

3. Acyl CoA dehydrogenase  decanoyl CoA (ACOAD4_1), EC 1.1.1, 1.3.99.3
   NAD+ + Decanoyl CoA <-> Trans-Dec-2-enoyl-CoA + H+ + NADH  (cytosol)